Cysteine Metabolism in Streptococcus macacae NCTC 11558
Subsystem of EMBL GEMs Streptococcus macacae NCTC 11558, a genome-scale metabolic model of Streptococcus macacae NCTC 11558. It holds 8 reactions and 6 genes.
The model file names no subsystems; reactions are grouped by the subsystem or pathway that their identifiers have in BiGG, VMH, KEGG or MetaCyc, so a group may be only a fragment of its pathway.

reaction | equation | compartment | EC | gene rule | PMID
Alanyl aminopeptidase (cys-gly) | Cys-Gly + H2O => L-Cysteine + Glycine | cytosol | 3.4.13.18 | WP_003080305.1 or WP_003081125.1 | -
Cysteine synthase  Thiosulfate | O-Acetyl-L-serine + Reduced thioredoxin + Thiosulfate <=> Acetate + L-Cysteine + H+ + Sulfite + Oxidized thioredoxin | cytosol | 2.5.1.47, 2.5.1.49, 4.2.99.8 | WP_003081389.1 | -
Cysteine desulfurase | L-Cysteine => L-Alanine + Sulfur | cytosol | - | WP_003081125.1 | -
Sulfate adenyltransferase | ATP + GTP + H2O + Sulfate => Adenosine 5'-phosphosulfate + GDP + Phosphate + Diphosphate | cytosol | 2.7.7.4 | WP_003079810.1 | -
Serine O-acetyltransferase | Acetyl-CoA + L-Serine <=> O-Acetyl-L-serine + Coenzyme A | cytosol | 2.3.1.30 | WP_003079758.1 | -
Cysteine synthase | O-Acetyl-L-serine + Hydrogen sulfide => Acetate + L-Cysteine + H+ | cytosol | 2.5.1.65 | WP_003081389.1 | -
Cysteine synthase | O-Acetyl-L-serine + Hydrogen sulfide => Acetate + L-Cysteine | cytosol | 2.5.1.47, 2.5.1.65 | WP_003081389.1 | -
O-acetyl-L-serine sulfhydrylase | O-Acetyl-L-serine + Thiosulfate => Acetate + S-Sulfo-L-cysteine | cytosol | 2.5.1.47 | WP_003079223.1 or WP_003081389.1 | -